LPS lipid A biosynthesis in Pedobacter kyonggii

Class: Bacterial outer membrane biogenesis. Proteins placed by automatic annotation (unreviewed entries).

Member: UDP-3-O-(3-hydroxymyristoyl)glucosamine N-acyltransferase (EC 2.3.1.191). Genes: lpxD (EYS08_13575, A0A4Q9HBL1)
  a UDP-3-O-[(3R)-3-hydroxyacyl]-alpha-D-glucosamine + a (3R)-hydroxyacyl-[ACP] = a UDP-2-N,3-O-bis[(3R)-3-hydroxyacyl]-alpha-D-glucosamine + holo-[ACP] + H(+) [RHEA:53836]
